Organism: Mus musculus

Inferred computationally, by protein orthology, from the curated human pathway; names of forms and residue numbers follow that pathway's proteins.

Steps, following the curated links (steps without a link are placed after those that make their inputs):

(1) RUNX1 binds PRMT1
RUNX1:CBFB + PRMT1 → RUNX1:CBFB:PRMT1
Location: nucleoplasm
Where:
  RUNX1:CBFB = complex of CBFB, RUNX1
  RUNX1:CBFB:PRMT1 = complex of RUNX1:CBFB, PRMT1
PMID: 18316480
Follows, from another pathway: CBFB binds RUNX1
Next: step 2

(2) PRMT1 arginine-methylates RUNX1
2 SAM + RUNX1:CBFB:PRMT1 → 2 SAH + MeR206,MeR210-RUNX1:CBFB:PRMT1
Location: nucleoplasm
Enzyme or catalyst: RUNX1:CBFB:PRMT1, protein-arginine N-methyltransferase activity (active unit: PRMT1) (EC 2.1.1)
Where:
  SAM = S-adenosyl-L-methionine zwitterion
  SAH = S-adenosyl-L-homocysteine zwitterion
  MeR206,MeR210-RUNX1:CBFB:PRMT1 = complex of CBFB, PRMT1, MeR206,MeR210-RUNX1 (Runx1)
  MeR206,MeR210-RUNX1 (Runx1): with omega-N-methyl-L-arginine at 206, omega-N-methyl-L-arginine at 210
PMID: 26010396, 18316480

(3) PRMT6 arginine methylates H3K4me2-Nucleosome at the GP1BA gene promoter
4 SAM + RUNX1:CBFB:SIN3A,(SIN3B):PRMT6:HDAC1:GP1BA gene:H3K4me2-Nucleosome → RUNX1:CBFB:SIN3A,(SIN3B):PRMT6:HDAC1:GP1BA gene:H3K4me2,H3R2me2a-Nucleosome + 4 SAH
Location: nucleoplasm
Enzyme or catalyst: RUNX1:CBFB:SIN3A,(SIN3B):PRMT6:HDAC1:GP1BA gene:H3K4me2-Nucleosome, histone H3 methyltransferase activity (active unit: PRMT6)
Where:
  RUNX1:CBFB:SIN3A,(SIN3B):PRMT6:HDAC1:GP1BA gene:H3K4me2-Nucleosome = complex of RUNX1:CBFB:SIN3A(SIN3B):PRMT6:HDAC1, Ghost homologue of GP1BA gene, Nucleosome with H3K4me2
  RUNX1:CBFB:SIN3A(SIN3B):PRMT6:HDAC1 = complex of RUNX1:CBFB, Hdac1, PRMT6, SIN3
  SIN3 = any of SIN3A, SIN3B-1
  Nucleosome with H3K4me2 = complex of 2 Hist1h4a (H4c1), 2 Histone H3 (H3K4me2), 2 Histone H2B, 2 Histone H2A
  Histone H3 (H3K4me2) = any of Me2K5-Hist1h3a (H3c1), Me2K5-Hist1h3b (H3c2), Me2K5-H3f3a (H3-3a)
  Me2K5-Hist1h3a (H3c1): with N6,N6-dimethyl-L-lysine at 5
  Me2K5-Hist1h3b (H3c2): with N6,N6-dimethyl-L-lysine at 5
  Me2K5-H3f3a (H3-3a): with N6,N6-dimethyl-L-lysine at 5
  Histone H2B = any of Homologues of HIST3H2BB, Hist1h2ba (H2bc1), Hist1h2bh (H2bc9), Homologues of HIST1H2BL, Hist2h2bb (H2bc18), Hist1h2bc (H2bc4), Hist2h2be (H2bc21)
  Homologues of HIST3H2BB = any of Hist3h2bb (H2bc26), Hist3h2ba (H2bc27)
  Homologues of HIST1H2BL = any of Hist1h2bf (H2bc7), Hist1h2bb (H2bc3), Hist1h2bk (H2bc12), Hist1h2bp (H2bc22)
  Histone H2A = any of Homologues of H2AFB1, Homologues of HIST1H2AB, Hist1h2ad (H2ac7), H2ac1, Hist2h2aa1, Hist2h2ac (H2ac20), H2afj (H2aj), H2az2, H2afx (H2ax)
  Homologues of H2AFB1 = any of H2ab1, H2ab3, H2ab2
  Homologues of HIST1H2AB = any of Hist1h2ab (H2ac4), Hist1h2ac (H2ac6), Hist1h2ae (H2ac8), Hist1h2ag (H2ac11), Hist1h2ai (H2ac13), Hist1h2an (H2ac22), Hist1h2ao (H2ac23), Hist1h2ap, Hist1h2af (H2ac10), H2ac12, Hist1h2ak (H2ac15)
  RUNX1:CBFB:SIN3A,(SIN3B):PRMT6:HDAC1:GP1BA gene:H3K4me2,H3R2me2a-Nucleosome = complex of RUNX1:CBFB:SIN3A(SIN3B):PRMT6:HDAC1, Nucleosome with H3K4me2 and H3R2me2a, Ghost homologue of GP1BA gene
  Nucleosome with H3K4me2 and H3R2me2a = complex of 2 Hist1h4a (H4c1), 2 Histone H2B, 2 Histone H3 (H3K4me2,H3R2Me2a), 2 Histone H2A
  Histone H3 (H3K4me2,H3R2Me2a) = any of Me2K5,Me2aR2-H3F3A (H3-3a), H3c8 (H3c1) {N6,N6-dimethyl-L-lysine at 5, asymmetric dimethyl-L-arginine at 3}, H3c4 (H3c2)(2-136) {N6,N6-dimethyl-L-lysine at 5, asymmetric dimethyl-L-arginine at 3}
  Me2K5,Me2aR2-H3F3A (H3-3a): with N6,N6-dimethyl-L-lysine at 5, asymmetric dimethyl-L-arginine at 3
PMID: 22777353

(4) Core MLL complex methylates H3K4Me2-Nucleosome at the THBS1 gene promoter
2 SAM + H3K4me2-Nucleosome:THBS1 gene:RUNX1,MeR206,MeR210-RUNX1:CBFB:PRMT1:GATA1:ZFPM1:Core MLL complex:EP300:KAT2B → 2 SAH + H3K4me3-Nucleosome:THBS1 gene:RUNX1,MeR206,MeR210-RUNX1:CBFB:PRMT1:GATA1:ZFPM1:Core MLL complex:EP300:KAT2B
Location: nucleoplasm
Enzyme or catalyst: H3K4me2-Nucleosome:THBS1 gene:RUNX1,MeR206,MeR210-RUNX1:CBFB:PRMT1:GATA1:ZFPM1:Core MLL complex:EP300:KAT2B, histone H3K4 methyltransferase activity (active unit: Core MLL complex)
Where:
  H3K4me2-Nucleosome:THBS1 gene:RUNX1,MeR206,MeR210-RUNX1:CBFB:PRMT1:GATA1:ZFPM1:Core MLL complex:EP300:KAT2B = complex of Ghost homologue of THBS1 gene, RUNX1,MeR206,MeR210-RUNX1:CBFB:PRMT1:GATA1:ZFPM1:Core MLL complex:EP300:KAT2B, Nucleosome with H3K4me2
  RUNX1,MeR206,MeR210-RUNX1:CBFB:PRMT1:GATA1:ZFPM1:Core MLL complex:EP300:KAT2B = complex of RUNX1,MeR206,MeR210-RUNX1:CBFB:PRMT1, Core MLL complex, GATA1:ZFPM1, KAT2B, EP300(2-2414)
  RUNX1,MeR206,MeR210-RUNX1:CBFB:PRMT1 = any of RUNX1:CBFB, MeR206,MeR210-RUNX1:CBFB:PRMT1
  Core MLL complex = any of MLL1 complex, MLL2 complex, MLL3 complex, MLL4 complex, SET1A complex, SET1B complex
  MLL1 complex = complex of WRAD complex, KMT2A dimer
  WRAD complex = complex of Rbbp5, Ghost homologue of DPY30, ASH2L, Wdr5
  KMT2A dimer = complex of KMT2A(1-2718) (Kmt2a), KMT2A(2719-3969) (Kmt2a)
  MLL2 complex = complex of WRAD complex, KMT2B dimer
  KMT2B dimer = complex of KMT2B(2063-2715) (Kmt2b), KMT2B(2-2062) (Kmt2b)
  MLL3 complex = complex of KMT2C, WRAD complex
  MLL4 complex = complex of WRAD complex, KMT2D
  SET1A complex = complex of WRAD complex, SETD1A
  SET1B complex = complex of WRAD complex, SETD1B
  GATA1:ZFPM1 = complex of ZFPM1, GATA1
  H3K4me3-Nucleosome:THBS1 gene:RUNX1,MeR206,MeR210-RUNX1:CBFB:PRMT1:GATA1:ZFPM1:Core MLL complex:EP300:KAT2B = complex of Ghost homologue of THBS1 gene, Nucleosome with H3K4me3, RUNX1,MeR206,MeR210-RUNX1:CBFB:PRMT1:GATA1:ZFPM1:Core MLL complex:EP300:KAT2B
  Nucleosome with H3K4me3 = complex of 2 Hist1h4a (H4c1), 2 Histone H3 (H3K4me3), 2 Histone H2B, 2 Histone H2A
  Histone H3 (H3K4me3) = any of Me3K5-H3f3a (H3-3a), Me3K5-Hist1h3a (H3c1), Me3K5-Hist1h3b (H3c2)
  Me3K5-H3f3a (H3-3a): with N6,N6,N6-trimethyl-L-lysine at 5
  Me3K5-Hist1h3a (H3c1): with N6,N6,N6-trimethyl-L-lysine at 5
  Me3K5-Hist1h3b (H3c2): with N6,N6,N6-trimethyl-L-lysine at 5
PMID: 19509293, 22777353

(5) PRMT6 arginine methylates H3K4me2-Nucleosome at the ITGA2B gene promoter
RUNX1:CBFB:SIN3A,(SIN3B):PRMT6:HDAC1:ITGA2B gene:H3K4me2-Nucleosome + 4 SAM → 4 SAH + RUNX1:CBFB:SIN3A,(SIN3B):PRMT6:HDAC1:ITGA2B gene:H3K4me2,H3R2me2a-Nucleosome
Location: nucleoplasm
Enzyme or catalyst: RUNX1:CBFB:SIN3A,(SIN3B):PRMT6:HDAC1:ITGA2B gene:H3K4me2-Nucleosome, histone H3 methyltransferase activity (active unit: PRMT6)
Where:
  RUNX1:CBFB:SIN3A,(SIN3B):PRMT6:HDAC1:ITGA2B gene:H3K4me2-Nucleosome = complex of RUNX1:CBFB:SIN3A(SIN3B):PRMT6:HDAC1, Ghost homologue of ITGA2B gene, Nucleosome with H3K4me2
  RUNX1:CBFB:SIN3A,(SIN3B):PRMT6:HDAC1:ITGA2B gene:H3K4me2,H3R2me2a-Nucleosome = complex of RUNX1:CBFB:SIN3A(SIN3B):PRMT6:HDAC1, Ghost homologue of ITGA2B gene, Nucleosome with H3K4me2 and H3R2me2a
PMID: 22777353

(6) PRMT6 arginine methylates H3K4me2-Nucleosome at the THBS1 gene promoter
4 SAM + RUNX1:CBFB:SIN3A,(SIN3B):PRMT6:HDAC1:THBS1 gene:H3K4me2-Nucleosome → 4 SAH + RUNX1:CBFB:SIN3A,(SIN3B):PRMT6:HDAC1:THBS1B gene:H3K4me2,H3R2me2a-Nucleosome
Location: nucleoplasm
Enzyme or catalyst: RUNX1:CBFB:SIN3A,(SIN3B):PRMT6:HDAC1:THBS1 gene:H3K4me2-Nucleosome, histone H3 methyltransferase activity (active unit: PRMT6)
Where:
  RUNX1:CBFB:SIN3A,(SIN3B):PRMT6:HDAC1:THBS1 gene:H3K4me2-Nucleosome = complex of Ghost homologue of THBS1 gene, RUNX1:CBFB:SIN3A(SIN3B):PRMT6:HDAC1, Nucleosome with H3K4me2
  RUNX1:CBFB:SIN3A,(SIN3B):PRMT6:HDAC1:THBS1B gene:H3K4me2,H3R2me2a-Nucleosome = complex of Ghost homologue of THBS1 gene, RUNX1:CBFB:SIN3A(SIN3B):PRMT6:HDAC1, Nucleosome with H3K4me2 and H3R2me2a
PMID: 19509293

(7) Core MLL complex methylates H3K4Me2-Nucleosome at the ITGA2B gene promoter
2 SAM + H3K4me2-Nucleosome:ITGA2B gene:RUNX1,MeR206,MeR210-RUNX1:CBFB:PRMT1:GATA1:ZFPM1:Core MLL complex:EP300:KAT2B → 2 SAH + H3K4me3-Nucleosome:ITGA2B gene:RUNX1,MeR206,MeR210-RUNX1:CBFB:PRMT1:GATA1:ZFPM1:Core MLL complex:EP300:KAT2B
Location: nucleoplasm
Enzyme or catalyst: H3K4me2-Nucleosome:ITGA2B gene:RUNX1,MeR206,MeR210-RUNX1:CBFB:PRMT1:GATA1:ZFPM1:Core MLL complex:EP300:KAT2B, histone H3K4 methyltransferase activity (active unit: Core MLL complex)
Where:
  H3K4me2-Nucleosome:ITGA2B gene:RUNX1,MeR206,MeR210-RUNX1:CBFB:PRMT1:GATA1:ZFPM1:Core MLL complex:EP300:KAT2B = complex of Ghost homologue of ITGA2B gene, Nucleosome with H3K4me2, RUNX1,MeR206,MeR210-RUNX1:CBFB:PRMT1:GATA1:ZFPM1:Core MLL complex:EP300:KAT2B
  H3K4me3-Nucleosome:ITGA2B gene:RUNX1,MeR206,MeR210-RUNX1:CBFB:PRMT1:GATA1:ZFPM1:Core MLL complex:EP300:KAT2B = complex of Ghost homologue of ITGA2B gene, Nucleosome with H3K4me3, RUNX1,MeR206,MeR210-RUNX1:CBFB:PRMT1:GATA1:ZFPM1:Core MLL complex:EP300:KAT2B
PMID: 22777353

(8) Core MLL complex methylates H3K4Me2-Nucleosome at the MIR27A gene promoter
2 SAM + H3K4me2-Nucleosome:MIR27A gene:RUNX1,MeR206,MeR210-RUNX1:CBFB:PRMT1:GATA1:ZFPM1:Core MLL complex:EP300:KAT2B → 2 SAH + H3K4me3-Nucleosome:MIR27A gene:RUNX1,MeR206,MeR210-RUNX1:CBFB:PRMT1:GATA1:ZFPM1:Core MLL complex:EP300:KAT2B
Location: nucleoplasm
Enzyme or catalyst: H3K4me2-Nucleosome:MIR27A gene:RUNX1,MeR206,MeR210-RUNX1:CBFB:PRMT1:GATA1:ZFPM1:Core MLL complex:EP300:KAT2B, histone H3K4 methyltransferase activity (active unit: RUNX1,MeR206,MeR210-RUNX1:CBFB:PRMT1:GATA1:ZFPM1:Core MLL complex:EP300:KAT2B)
Where:
  H3K4me2-Nucleosome:MIR27A gene:RUNX1,MeR206,MeR210-RUNX1:CBFB:PRMT1:GATA1:ZFPM1:Core MLL complex:EP300:KAT2B = complex of Ghost homologue of MIR27A gene, Nucleosome with H3K4me2, RUNX1,MeR206,MeR210-RUNX1:CBFB:PRMT1:GATA1:ZFPM1:Core MLL complex:EP300:KAT2B
  H3K4me3-Nucleosome:MIR27A gene:RUNX1,MeR206,MeR210-RUNX1:CBFB:PRMT1:GATA1:ZFPM1:Core MLL complex:EP300:KAT2B = complex of Ghost homologue of MIR27A gene, Nucleosome with H3K4me3, RUNX1,MeR206,MeR210-RUNX1:CBFB:PRMT1:GATA1:ZFPM1:Core MLL complex:EP300:KAT2B
PMID: 22777353

(9) Core MLL complex methylates H3K4Me2-Nucleosome at the GP1BA gene promoter
2 SAM + H3K4me2-Nucleosome:GP1BA gene:RUNX1,MeR206,MeR210-RUNX1:CBFB:PRMT1:GATA1:ZFPM1:Core MLL complex:EP300:KAT2B → 2 SAH + H3K4me3-Nucleosome:GP1BA gene:RUNX1,MeR206,MeR210-RUNX1:CBFB:PRMT1:GATA1:ZFPM1:Core MLL complex:EP300:KAT2B
Location: nucleoplasm
Enzyme or catalyst: H3K4me2-Nucleosome:GP1BA gene:RUNX1,MeR206,MeR210-RUNX1:CBFB:PRMT1:GATA1:ZFPM1:Core MLL complex:EP300:KAT2B, histone H3K4 methyltransferase activity (active unit: Core MLL complex)
Where:
  H3K4me2-Nucleosome:GP1BA gene:RUNX1,MeR206,MeR210-RUNX1:CBFB:PRMT1:GATA1:ZFPM1:Core MLL complex:EP300:KAT2B = complex of Ghost homologue of GP1BA gene, Nucleosome with H3K4me2, RUNX1,MeR206,MeR210-RUNX1:CBFB:PRMT1:GATA1:ZFPM1:Core MLL complex:EP300:KAT2B
  H3K4me3-Nucleosome:GP1BA gene:RUNX1,MeR206,MeR210-RUNX1:CBFB:PRMT1:GATA1:ZFPM1:Core MLL complex:EP300:KAT2B = complex of Nucleosome with H3K4me3, Ghost homologue of GP1BA gene, RUNX1,MeR206,MeR210-RUNX1:CBFB:PRMT1:GATA1:ZFPM1:Core MLL complex:EP300:KAT2B
PMID: 22777353

(10) RUNX1 binds SIN3A,(SIN3B) co-repressor
RUNX1:CBFB + Hdac1 + PRMT6 + SIN3 → RUNX1:CBFB:SIN3A(SIN3B):PRMT6:HDAC1
Location: nucleoplasm
Negative regulators: PRMT1
PMID: 10617663, 18316480, 22777353
Follows, from another pathway: CBFB binds RUNX1

(11) PRMT6 arginine methylates H3K4me2-Nucleosome at the MIR27A gene promoter
4 SAM + RUNX1:CBFB:SIN3A,(SIN3B):PRMT6:HDAC1:MIR27A gene:H3K4me2-Nucleosome → RUNX1:CBFB:SIN3A,(SIN3B):PRMT6:HDAC1:MIR27A gene:H3K4me2,H3R2me2a-Nucleosome + 4 SAH
Location: nucleoplasm
Enzyme or catalyst: RUNX1:CBFB:SIN3A,(SIN3B):PRMT6:HDAC1:MIR27A gene:H3K4me2-Nucleosome, histone H3 methyltransferase activity (active unit: PRMT6)
Where:
  RUNX1:CBFB:SIN3A,(SIN3B):PRMT6:HDAC1:MIR27A gene:H3K4me2-Nucleosome = complex of RUNX1:CBFB:SIN3A(SIN3B):PRMT6:HDAC1, Ghost homologue of MIR27A gene, Nucleosome with H3K4me2
  RUNX1:CBFB:SIN3A,(SIN3B):PRMT6:HDAC1:MIR27A gene:H3K4me2,H3R2me2a-Nucleosome = complex of RUNX1:CBFB:SIN3A(SIN3B):PRMT6:HDAC1, Ghost homologue of MIR27A gene, Nucleosome with H3K4me2 and H3R2me2a
PMID: 22777353

Genes (56): Ash2l, Cbfb, Ep300, Gata1, H2ab1, H2ab2, H2ab3, H2ac1, H2ac10, H2ac11, H2ac12, H2ac13, H2ac15, H2ac20, H2ac22, H2ac23, H2ac4, H2ac6, H2ac7, H2ac8, H2aj, H2ax, H2az2, H2bc1, H2bc12, H2bc18, H2bc21, H2bc22, H2bc26, H2bc27, H2bc3, H2bc4, H2bc7, H2bc9, H3-3a, H3c1, H3c2, H4c1, Hdac1, Hist1h2ap, Hist2h2aa1, Kat2b, Kmt2a, Kmt2b, Kmt2c, Kmt2d, Prmt1, Prmt6, Rbbp5, Runx1, Setd1a, Setd1b, Sin3a, Sin3b, Wdr5, Zfpm1

Name of the pathway: RUNX1 regulates genes involved in megakaryocyte differentiation and platelet function
Reactome R-MMU-8936459; GO: regulation of megakaryocyte differentiation (GO:0045652)

Parent pathway: Transcriptional regulation by RUNX1

PMID: 12588352, 16628190, 21725049, 11132103, 20339092, 22777353, 19114653, 21129147, 12576332, 18855616, 2196092, 21252065, 20876458, 18316480, 7787779